NAD metabolism in Klebsiella pneumoniae ERR2221121
Subsystem of AGORA2 Klebsiella pneumoniae ERR2221121, a genome-scale metabolic model of Klebsiella pneumoniae ERR2221121, version 2.01. It holds 18 reactions and 17 genes.
Reactions are grouped by the subsystem they have in other AGORA2 strains.

- L-aspartate + H2O + O2 => Hydrogen peroxide + Ammonium + Oxaloacetate in the cytoplasm. L-aspartate oxidase (EC 1.4.3.16), encoded by ERR2221121.contigs.RAST.CDS.5519. MetaNetX MNXR81763.
- L-aspartate + Fumarate => H+ + Iminoaspartate + Succinate in the cytoplasm. L-aspartate oxidase (EC 1.4.3.16), no gene assigned.
- Dihydroxyacetone phosphate + Iminoaspartate => 2 H2O + phosphate + quinolinate(2-) in the cytoplasm. quinolinate synthase (EC 4.1.99.-), encoded by ERR2221121.contigs.RAST.CDS.407. MetaNetX MNXR84092.
- 2 H+ + 5-Phospho-alpha-D-ribose 1-diphosphate + quinolinate(2-) => CO2 + Nicotinate D-ribonucleotide + Diphosphate in the cytoplasm. Nicotinate-Nucleotide Diphosphorylase (Carboxylating) (EC 2.4.2.19), encoded by ERR2221121.contigs.RAST.CDS.1961. Rhea 12736; KEGG R03348; MetaNetX MNXR101980.
- ATP + H+ + Nicotinate D-ribonucleotide => Deamino-NAD+ + Diphosphate in the cytoplasm. Nicotinate-Nucleotide Adenylyltransferase (EC 2.7.7.1, 2.7.7.18), encoded by ERR2221121.contigs.RAST.CDS.2872. Rhea 22863; KEGG R03005; MetaNetX MNXR101978.
- ATP + Deamino-NAD+ + Ammonium => AMP + H+ + NAD+ + Diphosphate in the cytoplasm. NAD synthase (nh3) (EC 6.3.1.5, 6.3.5.1), encoded by ERR2221121.contigs.RAST.CDS.928. Rhea 21191; KEGG R00189; MetaNetX MNXR101897.
- 5,6-Dimethylbenzimidazole + Nicotinate D-ribonucleotide => N1-(5-Phospho-alpha-D-ribosyl)-5,6-dimethylbenzimidazole + H+ + Nicotinate in the cytoplasm. Nicotinate-nucleotide dimethylbenzimidazole phosphoribosyltransferase (EC 2.4.2.21), encoded by ERR2221121.contigs.RAST.CDS.5081 or ERR2221121.contigs.RAST.CDS.3496. MetaNetX MNXR3837.
- H+ + Nicotinate + 5-Phospho-alpha-D-ribose 1-diphosphate => Nicotinate D-ribonucleotide + Diphosphate in the cytoplasm. NAPRTase (EC 2.4.2.11), encoded by ERR2221121.contigs.RAST.CDS.878. MetaNetX MNXR101910.
- H2O + Nicotinate D-ribonucleotide => Nicotinate D-ribonucleoside + phosphate in the cytoplasm. Nicotinate D-Ribonucleotide Phosphohydrolase (EC 3.1.3.-, 3.1.3.5), encoded by ERR2221121.contigs.RAST.CDS.2344 or ERR2221121.contigs.RAST.CDS.2722. Rhea 30938; KEGG R03346; MetaNetX MNXR102027.
- H+ + Nicotinate + alpha-D-Ribose 1-phosphate <=> Nicotinate D-ribonucleoside + phosphate in the cytoplasm. nucleotide phosphatase (EC 2.4.2.1), encoded by ERR2221121.contigs.RAST.CDS.2327. MetaNetX MNXR3856.
- L-aspartate + O2 => Hydrogen peroxide + H+ + Iminoaspartate in the cytoplasm. L-aspartate oxidase (EC 1.4.3.16), encoded by ERR2221121.contigs.RAST.CDS.5519. MetaNetX MNXR81767.
- ATP + NAD+ => ADP + H+ + NADP+ in the cytoplasm. NAD Kinase (EC 2.7.1.23), encoded by ERR2221121.contigs.RAST.CDS.3752. Rhea 18632; KEGG R00104; MetaNetX MNXR101882.
- dTTP + NAD+ => dTDP + H+ + NADP+ in the cytoplasm. NAD kinase (dTTP) (EC 2.7.1.23), encoded by ERR2221121.contigs.RAST.CDS.3752. MetaNetX MNXR94325.
- ATP + H+ + NMN => NAD+ + Diphosphate in the cytoplasm. nicotinamide-nucleotide adenylyltransferase (EC 2.7.7.1, 2.7.7.18), encoded by ERR2221121.contigs.RAST.CDS.2322. Rhea 21363; KEGG R00137; MetaNetX MNXR95841.
- ADP + H+ + NMN => ATP + N-Ribosylnicotinamide in the cytoplasm. NMN phosphatase (EC 3.1.3.2), encoded by ERR2221121.contigs.RAST.CDS.2322. MetaNetX MNXR4644.
- phosphate + N-Ribosylnicotinamide <=> H+ + Nicotinamide + alpha-D-Ribose 1-phosphate in the cytoplasm. Purine-Nucleoside Phosphorylase (EC 2.4.2.-, 2.4.2.1), encoded by ERR2221121.contigs.RAST.CDS.2327. KEGG R02294; MetaNetX MNXR103048.
- H2O + Nicotinamide => Nicotinate + Ammonium in the cytoplasm. nicotinamidase (EC 3.5.1.19), encoded by ERR2221121.contigs.RAST.CDS.954. MetaNetX MNXR83458.
- NAD+ + NADPH <=> NADH + NADP+ in the cytoplasm. NAD(P) transhydrogenase (B-specific) (EC 1.6.1.1), encoded by ERR2221121.contigs.RAST.CDS.2707 or ERR2221121.contigs.RAST.CDS.3832 or ERR2221121.contigs.RAST.CDS.3831. MetaNetX MNXR3771.

Genes: ERR2221121.contigs.RAST.CDS.5519, ERR2221121.contigs.RAST.CDS.3752, ERR2221121.contigs.RAST.CDS.928, ERR2221121.contigs.RAST.CDS.878, ERR2221121.contigs.RAST.CDS.2322, ERR2221121.contigs.RAST.CDS.954, ERR2221121.contigs.RAST.CDS.2872, ERR2221121.contigs.RAST.CDS.5081, ERR2221121.contigs.RAST.CDS.3496, ERR2221121.contigs.RAST.CDS.1961, ERR2221121.contigs.RAST.CDS.2327, ERR2221121.contigs.RAST.CDS.2344, ERR2221121.contigs.RAST.CDS.2722, ERR2221121.contigs.RAST.CDS.407, ERR2221121.contigs.RAST.CDS.2707, ERR2221121.contigs.RAST.CDS.3832, ERR2221121.contigs.RAST.CDS.3831